Organism: Mus musculus
Source: Rat Genome Database Pathway Ontology annotations
Evidence codes: ISO sequence orthology

Genes annotated directly (2):
- Shmt2 (serine hydroxymethyltransferase 2 (mitochondrial)): ISO PMID:3110140
- Shmt1 (serine hydroxymethyltransferase 1 (soluble)): ISO PMID:3110140

Pathway: glycine metabolic pathway
Those metabolic reactions involved in the synthesis, utilization and/or degradation of glycine, a non-essential amino acid. Glycine has the simplest amino acid structure with a hydrogen atom as its side chain. It is the major inhibitory neurotransmitter.
Identifier: PW:0000440
Parent terms: is a inhibitory neurotransmitter metabolic pathway; is a hydrophobic amino acid metabolic pathway
